AGORA2 Corynebacterium striatum ATCC 6940: Methionine and cysteine metabolism
Organism: Corynebacterium striatum ATCC 6940
23 reactions and 25 genes.

1. homoserine O-trans-acetylase, EC 2.3.1.31
   Acetyl-CoA + L-homoserine ⇌ O-Acetyl-L-homoserine + CoA  (cytosol)
   Genes: 525268.3.142.peg

2. O-acetylhomoserine (thiol)-lyase, EC 2.5.1.49
   O-Acetyl-L-homoserine + Hydrogen sulfide → Acetate + H+ + L-homocysteine  (cytosol)
   Genes: 525268.3.143.peg

3. O-Acetyl-L-homoserine acetate-lyase, EC 2.5.1.49
   O-Acetyl-L-homoserine + Reduced thioredoxin + thiosulfate(2-) ⇌ Acetate + H+ + L-homocysteine + Sulfite + Oxidized thioredoxin  (cytosol)
   Genes: 525268.3.peg.143

4. cysteine synthase (Thiosulfate), EC 2.5.1.47
   O-Acetyl-L-serine + Reduced thioredoxin + thiosulfate(2-) ⇌ Acetate + L-cysteine + H+ + Sulfite + Oxidized thioredoxin  (cytosol)
   Genes: 525268.3.peg.2009 or 525268.3.peg.463

5. Cysteine Desulfhydrase, EC 4.4.1.1
   L-cysteine + H2O → Hydrogen sulfide + Ammonium + Pyruvate  (cytosol)
   Genes: g.1991.peg.93

6. cysteine synthase, EC 2.5.1.47
   O-Acetyl-L-serine + Hydrogen sulfide → Acetate + L-cysteine + H+  (cytosol)
   Genes: 525268.3.2009_5.peg or 525268.3.463_5.peg

7. O-succinylhomoserine lyase (H2S), irreversible, EC 4.2.99.9
   Hydrogen sulfide + O-Succinyl-L-homoserine → H+ + L-homocysteine + Succinate  (cytosol)
   Genes: g.1991.peg.908

8. Cystathionine Beta-Synthase, EC 4.2.1.22
   L-homocysteine + L-serine → L-cystathionine + H2O  (cytosol)
   Genes: 525268.3.2009_5.peg or 525268.3.463_5.peg

9. Cystathionine G-Lyase, EC 4.4.1.1
   L-cystathionine + H2O → 2-Oxobutanoate + L-cysteine + Ammonium  (cytosol)
   Genes: g.1991.peg.93

10. cystathionine b-lyase, EC 4.4.1.8
   L-cystathionine + H2O → L-homocysteine + Ammonium + Pyruvate  (cytosol)
   Genes: 525268.3.908_11.peg

11. homocysteine S-methyltransferase, EC 2.1.1.10
   S-Adenosyl-L-methionine + L-homocysteine → S-Adenosyl-L-homocysteine + H+ + L-methionine  (cytosol)
   Genes: 525268.3.239.peg

12. Methyltransferase, EC 2.1.1.-
   5 Methyltetrahydropteroyltri L glutamate + S-Adenosyl-L-homocysteine + H+ ⇌ S-Adenosyl-L-methionine + Tetrahydropteroyltri L glutamate  (cytosol)
   Genes: g.1991.peg.370

13. S-adenosylhomocysteine nucleosidase reversible, EC 3.2.2.9
   S-Adenosyl-L-homocysteine + H2O ⇌ Adenine + S-Ribosyl-L-homocysteine  (cytosol)
   Genes: g.1991.peg.869 and g.1991.peg.869

14. S-ribosylhomocysteine cleavage enzyme, EC 4.4.1.21
   S-Ribosyl-L-homocysteine → 4,5-dihydroxy-2,3-pentanedione + L-homocysteine  (cytosol)
   Genes: g.1991.peg.70

15. Homocysteine Methyltransferase, EC 2.1.1.10
   L-homocysteine + S-Methyl-L-methionine → H+ + 2 L-methionine  (cytosol)
   Genes: g.1991.peg.1721

16. Methionine Adenosyltransferase, EC 2.5.1.6
   ATP + H2O + L-methionine → S-Adenosyl-L-methionine + phosphate + Diphosphate  (cytosol)
   Genes: g.1991.peg.1104

17. L-methionine-S-oxide reductase, reversible, EC 1.8.4.13, 1.8.4.14
   L-Methionine Sulfoxide + Reduced thioredoxin ⇌ H2O + L-methionine + Oxidized thioredoxin  (cytosol)
   Genes: g.1991.peg.662

18. 5 methyltetrahydropteroyltriglutamate homocysteine S methyltransferase, EC 2.1.1.14
   5 Methyltetrahydropteroyltri L glutamate + L-homocysteine → L-methionine + Tetrahydropteroyltri L glutamate  (cytosol)
   Genes: 525268.3.1694_18.peg

19. 3-Mercaptolactate:NAD+ Oxidoreductase, EC 1.1.1.27
   3-Mercaptolactate + NAD+ ⇌ H+ + 3-mercaptopyruvate + NADH  (cytosol)
   Genes: g.1991.peg.122 or g.1991.peg.212

20. 3-Mercaptopyruvate Sulfurtransferase, EC 2.8.1.2
   hydrogen cyanide + 3-mercaptopyruvate → H+ + Pyruvate + thiocyanate  (cytosol)
   Genes: g.1991.peg.763

21. RE3009C
   Phosphoadenosine phosphosulfate + Reduced thioredoxin → 2 H+ + adenosine 3,5-bismonophosphate(4-) + Sulfite + Oxidized thioredoxin  (cytosol)
   Genes: g.1991.peg.824 and g.1991.peg.824

22. Serine acetyltransferase (EC 2.3.1.30)
   Acetyl-CoA + L-serine → O-Acetyl-L-serine + CoA  (cytosol)
   Genes: 525268.3.2008_1.peg

23. L-Serine Ammonia-Lyase Ec:4.3.1.17
   L-serine → Ammonium + Pyruvate  (cytosol)
   Genes: (g.1991.peg.2203 or g.1991.peg.2254) and (g.1991.peg.2254 or g.1991.peg.2203)

Genes: g.1991.peg.370, g.1991.peg.869, 525268.3.143.peg, 525268.3.peg.143, g.1991.peg.93, 525268.3.2009_5.peg, 525268.3.463_5.peg, 525268.3.peg.2009, 525268.3.peg.463, 525268.3.908_11.peg, 525268.3.239.peg, g.1991.peg.1721, 525268.3.142.peg, g.1991.peg.122, g.1991.peg.212, g.1991.peg.763, g.1991.peg.1104, g.1991.peg.662, 525268.3.1694_18.peg, g.1991.peg.824, g.1991.peg.70, 525268.3.2008_1.peg, g.1991.peg.908, g.1991.peg.2203, g.1991.peg.2254